MapMan bin: Lipid metabolism > glycerolipid biosynthesis > phosphatidate > endoplasmic reticulum phosphatidate biosynthesis > glycerol-3-phosphate acyltransferase (GPAT9)
Species: Marchantia polymorpha
Database: MapMan bin assignment (PLAZA 5.0)
Identifier: 5.2.1.2.3
Parent bin: Lipid metabolism > glycerolipid biosynthesis > phosphatidate > endoplasmic reticulum phosphatidate biosynthesis

Genes assigned to this bin (2):
- Mapoly0005s0123
- Mapoly0113s0056
